# Tns4
Organism: Rattus norvegicus (translated from human by orthology)
Evidence: text mining, prediction, high-throughput screens or automatic expansion of pathway diagrams; not curated as such by hand
Identifier: Q4V8I3
Protein name: Tensin-4

Text-mined or predicted regulation:
- Transcription factors without a cited paper, each regulates transcription of Tns4: A0A0G2JXN7, A6J8V5, A6JIQ4, Batf, Bcl11a, Chd2, Ebf1, Ep300, Mef2a, Mef2c, Nfkb1, Pax5, Rad21, Rxra, Smc3, Sp1, Spi1, Tbp, Tcf12, Yy1, Zeb1 [ENCODE-distal]; A0A8I5ZMQ8, Egr1, Esr1, Ets1, Hnf4a, Prdm14, Runx1, Tal1, Tp53, Zfp263 [PAZAR, DoRothEA confidence D]; Fos [HOCOMOCO, PAZAR, DoRothEA confidence C]; Gata2 [JASPAR, PAZAR, DoRothEA confidence C]; Nr3c1 [ENCODE-proximal]; Snapc4 [ReMap, DoRothEA confidence D]; Tfap2c [ARACNe-GTEx, PAZAR, DoRothEA confidence D]